Tryptophan metabolism - Oscillibacter valericigenes
KEGG pathway ova00380
Organism: Oscillibacter valericigenes (Prokaryotes > Bacteria > Clostridia > Oscillibacter)
Derived from the reference map by orthology, which does not show that the pathway is active here.
Class: Metabolism > Amino acid metabolism

[Reactions]
  2-Oxoadipate => Glutaryl-CoA. 2-Oxoadipate + CoA + NAD+ <=> Glutaryl-CoA + CO2 + NADH + H+ (R01933, EC 1.2.1.-). Catalysed by dihydrolipoyl dehydrogenase: acoL (OBV_21380), lpd (OBV_26990), lpd (OBV_38920).
  Acetoacetyl-CoA => Acetyl-CoA. 2 Acetyl-CoA <=> CoA + Acetoacetyl-CoA (R00238, EC 2.3.1.9). Catalysed by acetyl-CoA C-acetyltransferase: OBV_02900, OBV_24170, OBV_40710.

[Compounds on the reference map, across all species]
Acetyl-CoA; L-Tryptophan; Anthranilate; 2-Oxoadipate; L-Kynurenine; Indolepyruvate; Acetoacetyl-CoA; Tryptamine; Indole; Glutaryl-CoA; 3-Hydroxyanthranilate; Indole-3-acetaldehyde; 5-Hydroxy-L-tryptophan; Serotonin; Crotonoyl-CoA; Indole-3-acetate; Indole-3-ethanol; N-Acetylserotonin; 7,8-Dihydroxykynurenate; (S)-3-Hydroxybutanoyl-CoA; 7,8-Dihydro-7,8-dihydroxykynurenate; 4-(2-Aminophenyl)-2,4-dioxobutanoate; Melatonin; 4-Hydroxy-2-quinolinecarboxylic acid; 2-Aminophenol; 2-Aminophenoxazin-3-one; N-Acetylisatin; 2-Aminomuconate; N-Acetylindoxyl; Xanthurenic acid; (Indol-3-yl)acetamide; L-Formylkynurenine; 2,3-Dihydroxyindole; Indole-3-acetaldehyde oxime; 3-Indoleacetonitrile; 3-Hydroxy-L-kynurenine; (Indol-3-yl)glycolaldehyde; gamma-Oxalocrotonate; 2-Formylaminobenzaldehyde; Quinolinate; 2-Aminomuconate semialdehyde; 2-Amino-3-carboxymuconate semialdehyde; 5-Hydroxyindoleacetaldehyde; 5-Hydroxyindoleacetate; 3-Hydroxykynurenamine; 4,8-Dihydroxyquinoline; 5-Hydroxykynurenamine; 4,6-Dihydroxyquinoline; Cinnavalininate; 5-(3'-Carboxy-3'-oxopropenyl)-4,6-dihydroxypicolinate; Formyl-N-acetyl-5-methoxykynurenamine; 6-Hydroxymelatonin; 3-Methylindolepyruvate; 4-(2-Amino-3-hydroxyphenyl)-2,4-dioxobutanoate; 5-Hydroxyindolepyruvate; Formyl-5-hydroxykynurenamine; 5-Hydroxy-N-formylkynurenine; 5-Hydroxykynurenine; 4-(2-Amino-5-hydroxyphenyl)-2,4-dioxobutanoate; Formylanthranilate; 5-(2'-Formylethyl)-4,6-dihydroxypicolinate; 5-(2'-Carboxyethyl)-4,6-dihydroxypicolinate; 5-(3'-Carboxy-3'-oxopropyl)-4,6-dihydroxypicolinate; Indoxyl; 5-Methoxytryptamine; 5-Methoxyindoleacetate; 6-Hydroxykynurenate; 8-Methoxykynurenate; 3-Methoxyanthranilate; 5-Hydroxyindoleacetylglycine; 3-Methyldioxyindole; 2-Formaminobenzoylacetate; Glucobrassicin; N-Methylserotonin; N-Methyltryptamine; Skatole; Picolinic acid; Indolylmethylthiohydroximate; Indolylmethyl-desulfoglucosinolate; S-(Indolylmethylthiohydroximoyl)-L-cysteine; N-Hydroxyl-tryptamine; (R)-(Indol-3-yl)lactate; 2-Oxoindole-3-acetate; Didemethylasterriquinone D

[Related pathways]
  Glycolysis / Gluconeogenesis; Benzoate degradation; Phenylalanine, tyrosine and tryptophan biosynthesis; Aminobenzoate degradation; Nicotinate and nicotinamide metabolism
